A KEGG organism pathway
Organism: Gulosibacter sediminis (Prokaryotes > Bacteria > Actinomycetota > Gulosibacter)
Derived from the reference map by orthology, which does not show that the pathway is active here.

Genes
mfd (M3M28_04545): transcription-repair coupling factor [K03723; EC 5.6.2.4]
uvrA (M3M28_06585): excinuclease ABC subunit UvrA [K03701]
M3M28_02495: excinuclease ABC subunit UvrA [K03701]
M3M28_03905: excinuclease ABC subunit UvrA [K03701]
uvrB (M3M28_06600): excinuclease ABC subunit UvrB [K03702]
uvrC (M3M28_06580): excinuclease ABC subunit UvrC [K03703]
M3M28_05115: ATP-dependent helicase [K03657; EC 5.6.2.4]
M3M28_05130: ATP-dependent helicase [K03657; EC 5.6.2.4]
M3M28_09465: UvrD-helicase domain-containing protein [K03657; EC 5.6.2.4]
polA (M3M28_06660): DNA polymerase I [K02335; EC 2.7.7.7]
ligA (M3M28_02895): NAD-dependent DNA ligase LigA [K01972; EC 6.5.1.2]
M3M28_03635: DEAD/DEAH box helicase [K10843; EC 5.6.2.4]

Name of this pathway: Nucleotide excision repair - Gulosibacter sediminis
KEGG pathway gsd03420
Class: Genetic Information Processing > Replication and repair
